Dimethylallyl diphosphate biosynthesis in Knoellia sinensis KCTC 19936

Class: Isoprenoid biosynthesis. Proteins placed by automatic annotation (unreviewed entries).

Sub-pathway: dimethylallyl diphosphate from (2E)-4-hydroxy-3-methylbutenyl diphosphate
Step 1 of 1: 4-hydroxy-3-methylbut-2-enyl diphosphate reductase (EC 1.17.7.4). Genes: ispH (N802_07730, A0A0A0J964)
  isopentenyl diphosphate + 2 oxidized [2Fe-2S]-[ferredoxin] + H2O = (2E)-4-hydroxy-3-methylbut-2-enyl diphosphate + 2 reduced [2Fe-2S]-[ferredoxin] + 2 H(+) [RHEA:24488]
  dimethylallyl diphosphate + 2 oxidized [2Fe-2S]-[ferredoxin] + H2O = (2E)-4-hydroxy-3-methylbut-2-enyl diphosphate + 2 reduced [2Fe-2S]-[ferredoxin] + 2 H(+) [RHEA:24825]
